One subsystem of EMBL GEMs Algoriphagus hitonicola DSM 19315, a genome-scale metabolic model of Algoriphagus hitonicola DSM 19315: 5 reactions and 2 genes.
The model file names no subsystems; reactions are grouped by the subsystem or pathway that their identifiers have in BiGG, VMH, KEGG or MetaCyc, so a group may be only a fragment of its pathway.

- H2O + 2-Methylprop-2-enoyl-CoA -> (S)-3-Hydroxyisobutyryl-CoA in the cytosol. 3-hydroxyacyl-CoA dehydratase (3-hydroxyisobutyryl-CoA) (mitochondria) (EC 4.2.1.17), no gene assigned.
- H2O + Trans-2-Methylbut-2-enoyl-CoA <-> (S)-3-Hydroxy-2-methylbutyryl-CoA in the cytosol. 2 Methylprop 2 enoyl CoA  2 Methylbut 2 enoyl CoA (EC 4.2.1.17), no gene assigned.
- NAD+ + (S)-3-Hydroxy-2-methylbutyryl-CoA <-> H+ + NADH + 2-Methyl-3-acetoacetyl-CoA in the cytosol. 3 hydroxyacyl CoA dehydrogenase  2 Methylacetoacetyl CoA (EC 1.1.1.35), encoded by WP_092790442.1.
- CoA + 2-Methyl-3-acetoacetyl-CoA -> Acetyl-CoA + Propanoyl-CoA in the cytosol. 2-Methylacetyl-CoA thiolase (EC 2.3.1.9), encoded by WP_092790438.1.
- (S)-3-Methyl-2-oxopentanoate + CoA + NAD+ -> CO2 + NADH + 2-Methylbutanoyl-CoA in the cytosol. 2-oxoisovalerate dehydrogenase (acylating; 3-methyl-2-oxopentanoate) (EC 1.2.1.25), no gene assigned.

Genes: WP_092790442.1, WP_092790438.1

Subsystem: Valine, leucine and isoleucine degradation